L-kynurenine degradation in Phocoena sinus

Class: Amino-acid degradation. Proteins placed by automatic annotation (unreviewed entries).

Sub-pathway: L-alanine and anthranilate from L-kynurenine
Step 1 of 1: kynureninase (EC 3.7.1.3). Genes: KYNU (A0A8C9CB87)
  L-kynurenine + H2O = anthranilate + L-alanine + H(+) [RHEA:16813]
  3-hydroxy-L-kynurenine + H2O = 3-hydroxyanthranilate + L-alanine + H(+) [RHEA:25143]

Sub-pathway: kynurenate from L-kynurenine
Step 1 of 2: kynurenine--oxoglutarate transaminase (EC 2.6.1.7); cysteine-S-conjugate beta-lyase (EC 4.4.1.13); kynurenine--glyoxylate transaminase (EC 2.6.1.63). Genes: KYAT3 (A0A8C9C0I3)
  L-kynurenine + 2-oxoglutarate = kynurenate + L-glutamate + H2O [RHEA:65560]
  an S-substituted L-cysteine + H2O = a thiol + pyruvate + NH4(+) [RHEA:18121]
  L-kynurenine + glyoxylate = kynurenate + glycine + H2O [RHEA:65896]
  3-hydroxy-L-kynurenine + glyoxylate = xanthurenate + glycine + H2O [RHEA:65900]
